Organism: Drosophila melanogaster

Ligands in cell-cell communication lists:
- BthD (Selenoprotein BthD): listed by FlyPhoneDB2; other; low rank; prediction
- CG18641: listed by FlyPhoneDB2; other; low rank; prediction
- CG9849 (PRADC1-like protein): listed by FlyPhoneDB2; other; low rank; prediction
- Drs (Drosomycin): listed by FlyPhoneDB2; other; low rank; prediction
- Ilp7 (Insulin-like peptide 7): listed by FlyPhoneDB2; other; low rank; prediction
- Obp56d (General odorant-binding protein 56d): listed by FlyPhoneDB2; other; low rank; prediction

Receptor: Nepl8